Peptidoglycan biosynthesis in Devosia chinhatensis

Class: Cell wall biogenesis. Proteins placed by automatic annotation (unreviewed entries).

Member: D-alanine--D-alanine ligase (EC 6.3.2.4). Genes: ddl (VE26_09360, A0A0F5FM67)
  2 D-alanine + ATP = D-alanyl-D-alanine + ADP + phosphate + H(+) [RHEA:11224]
Member: UDP-N-acetylmuramate dehydrogenase (EC 1.3.1.98). Genes: murB (VE26_06255, A0A0F5FKT7)
  UDP-N-acetyl-alpha-D-muramate + NADP(+) = UDP-N-acetyl-3-O-(1-carboxyvinyl)-alpha-D-glucosamine + NADPH + H(+) [RHEA:12248]
Member: UDP-N-acetylmuramoyl-L-alanine--D-glutamate ligase (EC 6.3.2.9); UDP-N-acetylmuramoyl-L-alanine--L-glutamate ligase (EC 6.3.2.53). Genes: murD2 (VE26_10650, A0A0F5FGD9)
  UDP-N-acetyl-alpha-D-muramoyl-L-alanine + D-glutamate + ATP = UDP-N-acetyl-alpha-D-muramoyl-L-alanyl-D-glutamate + ADP + phosphate + H(+) [RHEA:16429]
  UDP-N-acetyl-alpha-D-muramoyl-L-alanine + L-glutamate + ATP = UDP-N-acetyl-alpha-D-muramoyl-L-alanyl-L-glutamate + ADP + phosphate + H(+) [RHEA:58816]
Member: UDP-N-acetylglucosamine 1-carboxyvinyltransferase (EC 2.5.1.7). Genes: murA (VE26_00725, A0A0F5FKC1)
  phosphoenolpyruvate + UDP-N-acetyl-alpha-D-glucosamine = UDP-N-acetyl-3-O-(1-carboxyvinyl)-alpha-D-glucosamine + phosphate [RHEA:18681]
Member: UDP-N-acetylmuramate--L-alanine ligase (EC 6.3.2.8). Genes: murC (VE26_09365, A0A0F5FN46)
  UDP-N-acetyl-alpha-D-muramate + L-alanine + ATP = UDP-N-acetyl-alpha-D-muramoyl-L-alanine + ADP + phosphate + H(+) [RHEA:23372]
Member: UDP-N-acetylmuramoyl-L-alanyl-D-glutamate--2,6-diaminopimelate ligase (EC 6.3.2.13). Genes: murE (VE26_09405, A0A0F5FMC1)
  UDP-N-acetyl-alpha-D-muramoyl-L-alanyl-D-glutamate + meso-2,6-diaminopimelate + ATP = UDP-N-acetyl-alpha-D-muramoyl-L-alanyl-gamma-D-glutamyl-meso-2,6-diaminopimelate + ADP + phosphate + H(+) [RHEA:23676]
Member: peptidoglycan glycosyltransferase (EC 2.4.99.28). Genes: VE26_07120 (A0A0F5FL80), VE26_03060 (A0A0F5FMV9)
  [GlcNAc-(1->4)-Mur2Ac(oyl-L-Ala-gamma-D-Glu-L-Lys-D-Ala-D-Ala)](n)-di-trans,octa-cis-undecaprenyl diphosphate + beta-D-GlcNAc-(1->4)-Mur2Ac(oyl-L-Ala-gamma-D-Glu-L-Lys-D-Ala-D-Ala)-di-trans,octa-cis-undecaprenyl diphosphate = [GlcNAc-(1->4)-Mur2Ac(oyl-L-Ala-gamma-D-Glu-L-Lys-D-Ala-D-Ala)](n+1)-di-trans,octa-cis-undecaprenyl diphosphate + di-trans,octa-cis-undecaprenyl diphosphate + H(+) [RHEA:23708]
Member: UDP-N-acetylmuramoyl-tripeptide--D-alanyl-D-alanine ligase (EC 6.3.2.10). Genes: murF (VE26_09400, A0A0F5FN52)
  D-alanyl-D-alanine + UDP-N-acetyl-alpha-D-muramoyl-L-alanyl-gamma-D-glutamyl-meso-2,6-diaminopimelate + ATP = UDP-N-acetyl-alpha-D-muramoyl-L-alanyl-gamma-D-glutamyl-meso-2,6-diaminopimeloyl-D-alanyl-D-alanine + ADP + phosphate + H(+) [RHEA:28374]
Member: phospho-N-acetylmuramoyl-pentapeptide-transferase (EC 2.7.8.13). Genes: mraY (VE26_09395, A0A0F5FM72)
  UDP-N-acetyl-alpha-D-muramoyl-L-alanyl-gamma-D-glutamyl-meso-2,6-diaminopimeloyl-D-alanyl-D-alanine + di-trans,octa-cis-undecaprenyl phosphate = di-trans,octa-cis-undecaprenyl diphospho-N-acetyl-alpha-D-muramoyl-L-alanyl-D-glutamyl-meso-2,6-diaminopimeloyl-D-alanyl-D-alanine + UMP [RHEA:28386]
Member: undecaprenyldiphospho-muramoylpentapeptide beta-N-acetylglucosaminyltransferase (EC 2.4.1.227). Genes: murG (VE26_09370, A0A0F5FMB5)
  di-trans,octa-cis-undecaprenyl diphospho-N-acetyl-alpha-D-muramoyl-L-alanyl-D-glutamyl-meso-2,6-diaminopimeloyl-D-alanyl-D-alanine + UDP-N-acetyl-alpha-D-glucosamine = di-trans,octa-cis-undecaprenyl diphospho-[N-acetyl-alpha-D-glucosaminyl-(1->4)]-N-acetyl-alpha-D-muramoyl-L-alanyl-D-glutamyl-meso-2,6-diaminopimeloyl-D-alanyl-D-alanine + UDP + H(+) [RHEA:31227]
Member: UDP-N-acetyl-alpha-D-muramoyl-L-alanyl-L-glutamate epimerase (EC 5.1.1.23). Genes: murL (VE26_10645, A0A0F5FEH5)
  UDP-N-acetyl-alpha-D-muramoyl-L-alanyl-L-glutamate + ATP + H2O = UDP-N-acetyl-alpha-D-muramoyl-L-alanyl-D-glutamate + AMP + diphosphate + H(+) [RHEA:58812]
Other members. Genes: VE26_14985 (A0A0F5FGJ6), murJ (VE26_14635, A0A0F5FH07), VE26_15490 (A0A0F5FHI7), VE26_01030 (A0A0F5FIN0), VE26_03365 (A0A0F5FJM2), VE26_04375 (A0A0F5FKA7), VE26_06290 (A0A0F5FN91)
